Chondroitin sulfate biosynthesis in Apostichopus japonicus

Class: Glycan metabolism. Proteins placed by automatic annotation (unreviewed entries).

Member: protein xylosyltransferase (EC 2.4.2.26). Genes: BSL78_15093 (A0A2G8KJ52), BSL78_03398 (A0A2G8LHD3)
  L-seryl-[protein] + UDP-alpha-D-xylose = 3-O-(beta-D-xylosyl)-L-seryl-[protein] + UDP + H(+) [RHEA:50192]
